Carbohydrate-active enzymes of one genome, by CAZy family (locus or protein name [GenBank protein]).
Glycoside Hydrolases (GH) in 40 proteins; GlycosylTransferases (GT) in 46 proteins; Polysaccharide Lyases (PL) in 6 proteins; Carbohydrate Esterases (CE) in 2 proteins; Auxiliary Activitys (AA) in 1 proteins; Carbohydrate-Binding Modules (CBM) in 9 proteins

GH3
  PMA4326_013440 [QHE97507.1]
  PMA4326_014895 (NagZ) [QHE97762.1]
  PMA4326_020720 (BglX) [QHE98779.1]
  PMA4326_014165 [QHE97633.1]
  PMA4326_015815 [QHF00276.1]
GH13
  PMA4326_012545 (TreS) [QHE97352.1]
  PMA4326_011545 [QHE97184.1]
  PMA4326_011550 (TreS) [QHE97185.1]
  PMA4326_013205 [QHE97471.1]
GH15
  PMA4326_013160 [QHE97462.1]
GH17+GT2
  PMA4326_017655 [QHF00293.1]
GH18+CBM12
  PMA4326_025535 [QHE99640.1]
GH19
  PMA4326_009740 [QHE96880.1]
  PMA4326_021805 [QHE98974.1]
GH23
  PMA4326_017975 (MltF) [QHE98302.1]
  PMA4326_006420 [QHE96284.1]
  PMA4326_014975 [QHE97777.1]
  PMA4326_008775 [QHE96703.1]
GH23+CBM50+CBM50+CBM50
  PMA4326_016055 [QHE97963.1]
GH28
  PMA4326_010815 [QHF00219.1]
GH32
  PMA4326_003860 [QHF00141.1]
GH39
  PMA4326_015030 [QHE97788.1]
GH73
  PMA4326_007240 (FlgJ) [QHE96425.1]
GH77
  PMA4326_013200 (MalQ) [QHE97470.1]
GH102
  PMA4326_004625 [QHE95967.1]
GH103
  PMA4326_023780 [QHE99328.1]
  PMA4326_022800 (MltB) [QHE99151.1]
  PMA4326_003465 [QHE95773.1]
GH128
  PMA4326_013425 [QHE97505.1]
GH186
  PMA4326_027360 (MdoD) [QHE99961.1]
  PMA4326_025285 [QHE99595.1]
GHnc
  PMA4326_030260 [QHF00798.1]
  PMA4326_028395 (fragment) [QHF00758.1]
  PMA4326_003190 [QHE95729.1]
  PMA4326_003650 [QHE95801.1]
  PMA4326_016620 (MltG) [QHE98058.1]
  PMA4326_022795 [QHE99150.1]
GT1
  PMA4326_011815 [QHE97232.1]
GT2
  PMA4326_004890 [QHE96015.1]
  PMA4326_014605 [QHE97708.1]
  PMA4326_024855 [QHE99516.1]
  PMA4326_005725 [QHE96155.1]
  PMA4326_007260 [QHE96429.1]
  PMA4326_004980 [QHE96030.1]
  PMA4326_004945 [QHE96023.1]
  PMA4326_014585 [QHE97704.1]
  PMA4326_025280 (MdoH) [QHE99594.1]
  PMA4326_012310 (ArnC) [QHE97314.1]
  PMA4326_009210 [QHE96780.1]
GT2+GT2
  PMA4326_007255 [QHE96428.1]
  PMA4326_004925 [QHE96020.1]
  PMA4326_004960 [QHE96026.1]
GT4
  PMA4326_012375 [QHE97323.1]
  PMA4326_014620 [QHE97711.1]
  PMA4326_005415 [QHE96103.1]
  PMA4326_024890 [QHE99523.1]
  PMA4326_015035 [QHE97789.1]
  PMA4326_015040 [QHE97790.1]
  PMA4326_015025 [QHE97787.1]
  PMA4326_014610 [QHE97709.1]
  PMA4326_014615 [QHE97710.1]
GT5
  PMA4326_013190 (GlgA) [QHE97468.1]
GT9
  PMA4326_024900 (WaaF) [QHE99525.1]
  PMA4326_024895 (WaaC) [QHE99524.1]
GT19
  PMA4326_017535 (LpxB) [QHE98221.1]
GT28
  PMA4326_021250 (MurG) [QHE98875.1]
GT30
  PMA4326_024795 [QHE99505.1]
GT35
  PMA4326_025300 (GlgP) [QHE99598.1]
GT51
  PMA4326_001480 [QHE95444.1]
  PMA4326_001275 (MtgA) [QHE95404.1]
  PMA4326_004380 (MrcB) [QHE95926.1]
  PMA4326_022920 (PbpC) [QHE99172.1]
GT83
  PMA4326_012325 (ArnT) [QHE97317.1]
GT104
  PMA4326_018650 (EarP) [QHE98409.1]
GT119
  PMA4326_021255 (FtsW) [QHE98876.1]
  PMA4326_022805 (RodA) [QHE99152.1]
GT121
  PMA4326_017175 [QHE98157.1]
GTnc
  PMA4326_007120 [QHE96404.1]
  PMA4326_005520 [QHE96121.1]
  PMA4326_011305 (fragment) [QHF00227.1]
  PMA4326_013235 [QHE97477.1]
  PMA4326_027965 (fragment) [QHF00393.1]
PL1
  PMA4326_019805 [QHE98610.1]
  PMA4326_020680 [QHE98772.1]
PL3
  PMA4326_006395 [QHE96279.1]
PL5
  PMA4326_005695 [QHE96149.1]
PL7
  PMA4326_015390 [QHF00273.1]
  PMA4326_024960 [QHE99536.1]
CE4
  PMA4326_015650 (PuuE) [QHE97898.1]
CE11
  PMA4326_021220 [QHE98869.1]
AA10
  PMA4326_012670 [QHF00246.1]
CBM48+GH13
  PMA4326_013215 (GlgX) [QHE97473.1]
  PMA4326_013195 (TreZ) [QHE97469.1]
  PMA4326_011555 (GlgB) [QHE97186.1]
CBM50
  PMA4326_023430 [QHE99265.1]
  PMA4326_017450 [QHE98205.1]
  PMA4326_027825 [QHF00037.1]
  PMA4326_026715 (LysM) [QHE99851.1]

This is Pseudomonas syringae pv. maculicola str. ES4326.